Organism: Trichlorobacter lovleyi IAE, genome GCF_015239775.1 (Thermodesulfobacteriota); 41 of 67 orthologous groups of one pathway present.

- DusA, tRNA-dihydrouridine synthase (COG0042; EC 1.3.1.91): FY034_RS12570 (WP_265555268.1, 323 aa), FY034_RS13815 (WP_265551538.1, 325 aa)
  (1) 5,6-dihydrouridine(20) in tRNA + NADP(+) = uridine(20) in tRNA + NADPH + H(+). (2) 5,6-dihydrouridine(20) in tRNA + NAD(+) = uridine(20) in tRNA + NADH + H(+)
- MiaA, tRNA A37 N6-isopentenylltransferase MiaA (COG0324; EC 2.5.1.75): FY034_RS04020 (WP_265553922.1, 305 aa), FY034_RS10625 (WP_265550330.1, 305 aa)
  adenosine(37) in tRNA + dimethylallyl diphosphate = N(6)-dimethylallyladenosine(37) in tRNA + diphosphate
- MiaB, tRNA A37 methylthiotransferase MiaB (COG0621; EC 2.8.4.3): FY034_RS09710 (WP_265549981.1, 438 aa), FY034_RS10100 (WP_265550125.1, 437 aa), FY034_RS14920 (WP_265551918.1, 451 aa), FY034_RS17615 (WP_265555632.1, 341 aa)
  N(6)-dimethylallyladenosine(37) in tRNA + (sulfur carrier)-SH + AH2 + 2 S-adenosyl-L-methionine = 2-methylsulfanyl-N(6)-dimethylallyladenosine(37) in tRNA + (sulfur carrier)-H + 5'-deoxyadenosine + L-methionine + A + S-adenosyl-L-homocysteine + 2 H(+)
- TsaB, tRNA A37 threonylcarbamoyladenosine modification protein TsaB (COG1214): FY034_RS12190 (WP_265550912.1, 229 aa)
- TsaC, tRNA A37 threonylcarbamoyladenosine synthetase subunit TsaC/SUA5/YrdC (COG0009; EC 2.7.7.87): FY034_RS08140 (WP_265555070.1, 203 aa)
  L-threonine + hydrogencarbonate + ATP = L-threonylcarbamoyladenylate + diphosphate + H2O
- TsaD, tRNA A37 threonylcarbamoyltransferase TsaD (COG0533; EC 2.3.1.234): FY034_RS10525 (WP_265550294.1, 342 aa)
  L-threonylcarbamoyladenylate + adenosine(37) in tRNA = N(6)-L-threonylcarbamoyladenosine(37) in tRNA + AMP + H(+)
- TsaE, tRNA A37 threonylcarbamoyladenosine biosynthesis protein TsaE (COG0802): FY034_RS11390 (WP_265550616.1, 176 aa)
- TcdA, tRNA A37 threonylcarbamoyladenosine dehydratase (COG1179): FY034_RS02805 (WP_265553585.1, 402 aa), FY034_RS03375 (WP_265553741.1, 244 aa)
- TrmB, tRNA G46 N7-methylase TrmB (COG0220; EC 2.1.1.33): FY034_RS13405 (WP_265551372.1, 209 aa)
  guanosine(46) in tRNA + S-adenosyl-L-methionine = N(7)-methylguanosine(46) in tRNA + S-adenosyl-L-homocysteine
- TrmD, tRNA G37 N-methylase TrmD (COG0336; EC 2.1.1.228): FY034_RS11050 (WP_265550493.1, 245 aa)
  guanosine(37) in tRNA + S-adenosyl-L-methionine = N(1)-methylguanosine(37) in tRNA + S-adenosyl-L-homocysteine + H(+)
- MnmA, tRNA U34 2-thiouridine synthase MnmA/TrmU, contains the PP-loop ATPase domain (COG0482; EC 2.8.1.13): FY034_RS14280 (WP_265551703.1, 352 aa), FY034_RS15020 (WP_265551957.1, 333 aa)
  S-sulfanyl-L-cysteinyl-[protein] + uridine(34) in tRNA + AH2 + ATP = 2-thiouridine(34) in tRNA + L-cysteinyl-[protein] + A + AMP + diphosphate + H(+)
- MnmE, tRNA U34 5-carboxymethylaminomethyl modifying GTPase MnmE/TrmE (COG0486): FY034_RS17170 (WP_265552750.1, 460 aa)
- MnmG, tRNA U34 5-carboxymethylaminomethyl modifying enzyme MnmG/GidA (COG0445): FY034_RS17165 (WP_265555304.1, 628 aa)
- PcnB, tRNA nucleotidyltransferase/poly(A) polymerase (COG0617; EC 2.7.7.72): FY034_RS03565 (WP_265553804.1, 880 aa), FY034_RS10620 (WP_265550328.1, 402 aa), FY034_RS18465 (WP_265555372.1, 880 aa)
  a tRNA precursor + 2 CTP + ATP = a tRNA with a 3' CCA end + 3 diphosphate
- QueA, S-adenosylmethionine:tRNA-ribosyltransferase-isomerase (queuine synthetase) (COG0809; EC 2.4.99.17): FY034_RS09160 (WP_265549806.1, 341 aa)
  7-aminomethyl-7-carbaguanosine(34) in tRNA + S-adenosyl-L-methionine = epoxyqueuosine(34) in tRNA + adenine + L-methionine + 2 H(+)
- QueC, 7-cyano-7-deazaguanine synthase (queuosine biosynthesis) (COG0603; EC 6.3.4.20): FY034_RS05065 (WP_265555223.1, 224 aa)
  7-carboxy-7-carbaguanine + NH4(+) + 2 ATP = 7-cyano-7-carbaguanine + 2 AMP + 2 diphosphate + 2 H(+)
- QueD, 6-pyruvoyl-tetrahydropterin synthase (COG0720; EC 4.1.2.50): FY034_RS08150 (WP_265555074.1, 122 aa)
  7,8-dihydroneopterin 3'-triphosphate + H2O = 6-carboxy-5,6,7,8-tetrahydropterin + triphosphate + acetaldehyde + 2 H(+)
- QueE, 7-carboxy-7-deazaguanine synthase NrdG/QueE (COG0602; EC:4.3.99.3): FY034_RS08155 (WP_265555075.1, 248 aa)
  6-carboxy-5,6,7,8-tetrahydropterin + H(+) = 7-carboxy-7-carbaguanine + NH4(+)
- QueFC, NADPH-dependent 7-cyano-7-deazaguanine reductase QueF, C-terminal domain (COG0780; EC 1.7.1.13): FY034_RS02590 (WP_265553532.1, 144 aa)
  7-aminomethyl-7-carbaguanine + 2 NADP(+) = 7-cyano-7-carbaguanine + 2 NADPH + 3 H(+)
- QueG, Epoxyqueuosine reductase QueG (queuosine biosynthesis) (COG1600; EC 1.17.99.6): FY034_RS00655 (WP_265553005.1, 300 aa), FY034_RS18535 (WP_265555376.1, 554 aa)
  epoxyqueuosine(34) in tRNA + AH2 = queuosine(34) in tRNA + A + H2O
- Gcd14, tRNA A58 N-methylase Trm61 (COG2519; EC 2.1.1.220): FY034_RS06525 (WP_265554583.1, 248 aa)
  adenosine(58) in tRNA + S-adenosyl-L-methionine = N(1)-methyladenosine(58) in tRNA + S-adenosyl-L-homocysteine + H(+)
- SelU, tRNA 2-selenouridine synthase SelU, contains rhodanese domain (COG2603; EC 2.5.1.-): FY034_RS03845 (WP_265553881.1, 340 aa)
- SpoU, tRNA G18 (ribose-2'-O)-methylase SpoU (COG0566; EC 2.1.1.34): FY034_RS08285 (WP_265555119.1, 246 aa)
  guanosine(18) in tRNA + S-adenosyl-L-methionine = 2'-O-methylguanosine(18) in tRNA + S-adenosyl-L-homocysteine + H(+)
- TadA, tRNA(Arg) A34 adenosine deaminase TadA (COG0590; EC 3.5.4.33): FY034_RS10720 (WP_265550364.1, 145 aa), FY034_RS14480 (WP_265551776.1, 157 aa)
  adenosine(34) in tRNA + H2O + H(+) = inosine(34) in tRNA + NH4(+)
- RluF, tRNA(Tyr)-35 pseudouridylate synthase RluF (COG1187): FY034_RS12265 (WP_265550941.1, 271 aa)
- Tgt, Queuine/archaeosine tRNA-ribosyltransferase (COG0343; EC 2.4.2.29): FY034_RS09155 (WP_265549804.1, 380 aa), FY034_RS09185 (WP_265549813.1, 380 aa)
  7-aminomethyl-7-carbaguanine + guanosine(34) in tRNA = 7-aminomethyl-7-carbaguanosine(34) in tRNA + guanine
- TilS, tRNA(Ile)-lysidine synthase TilS/MesJ or tRNA-C32 2-thiocytidine synthase TtcA (COG0037; EC 6.3.4.19;EC 2.8.1.-): FY034_RS11345 (WP_265550601.1, 469 aa), FY034_RS16330 (WP_265552441.1, 260 aa)
  cytidine(34) in tRNA(Ile2) + L-lysine + ATP = lysidine(34) in tRNA(Ile2) + AMP + diphosphate + H(+)
- Trm4, tRNA-C34 or C48 C5-methylase Trm4/Trm9 (COG0144; EC:2.1.1.229;EC 2.1.1.-): FY034_RS17050 (WP_265552707.1, 456 aa)
  5-(carboxymethyl)uridine(34) in tRNA + S-adenosyl-L-methionine = 5-(2-methoxy-2-oxoethyl)uridine(34) in tRNA + S-adenosyl-L-homocysteine
- TrmA, tRNA/tmRNA/rRNA uracil-C5-methylase, TrmA/RlmC/RlmD family (COG2265; EC 2.1.1.35;EC 2.1.1.189;EC 2.1.1.190): FY034_RS08170 (WP_265555081.1, 437 aa), FY034_RS08290 (WP_265555121.1, 485 aa)
  uridine(54) in tRNA + S-adenosyl-L-methionine = 5-methyluridine(54) in tRNA + S-adenosyl-L-homocysteine + H(+); uridine(747) in 23S rRNA + S-adenosyl-L-methionine = 5-methyluridine(747) in 23S rRNA + S-adenosyl-L-homocysteine + H(+); uridine(1939) in 23S rRNA + S-adenosyl-L-methionine = 5-methyluridine(1939) in 23S rRNA + S-adenosyl-L-homocysteine + H(+)
- TrmFO, Folate-dependent tRNA-U54 methylase TrmFO/GidA (COG1206; EC 2.1.1.74): FY034_RS15295 (WP_265552060.1, 447 aa)
  (1) uridine(54) in tRNA + (6R)-5,10-methylene-5,6,7,8-tetrahydrofolate + NADH + H(+) = 5-methyluridine(54) in tRNA + (6S)-5,6,7,8-tetrahydrofolate + NAD(+). (2) uridine(54) in tRNA + (6R)-5,10-methylene-5,6,7,8-tetrahydrofolate + NADPH + H(+) = 5-methyluridine(54) in tRNA + (6S)-5,6,7,8-tetrahydrofolate + NADP(+)
- TrmJ, tRNA-C32,U32 (ribose-2'-O)-methylase TrmJ or a related methyltransferase (COG0565; EC 2.1.1.200): FY034_RS05365 (WP_265554325.1, 245 aa)
  (1) cytidine(32) in tRNA + S-adenosyl-L-methionine = 2'-O-methylcytidine(32) in tRNA + S-adenosyl-L-homocysteine + H(+). (2) uridine(32) in tRNA + S-adenosyl-L-methionine = 2'-O-methyluridine(32) in tRNA + S-adenosyl-L-homocysteine + H(+)
- Dcm, tRNA-C38 C5-methylase DNMT2/TRDMT1 (COG0270; EC 2.1.1.204): FY034_RS17595 (WP_265555627.1, 307 aa)
  cytidine(38) in tRNA + S-adenosyl-L-methionine = 5-methylcytidine(38) in tRNA + S-adenosyl-L-homocysteine + H(+)
- CmoM, tRNA-U34 5-carboxymethoxyuridine methylase CmoM (COG2227; EC:2.1.1.-): FY034_RS03330 (WP_265553723.1, 294 aa), FY034_RS06245 (WP_265554510.1, 297 aa), FY034_RS13900 (WP_265551573.1, 367 aa)
- TapT, tRNA-U47 aminocarboxypropyltransferase TapT (COG1187; EC:2.5.1.25): FY034_RS12265 (WP_265550941.1, 271 aa)
  a uridine in tRNA + S-adenosyl-L-methionine = a 3-[(3S)-3-amino-3-carboxypropyl]uridine in tRNA + S-methyl-5'-thioadenosine + H(+)
- TrmL, tRNA(Leu) C34 or U34 (ribose-2'-O)-methylase TrmL, contains SPOUT domain (COG0219; EC 2.1.1.207): FY034_RS09505 (WP_265549910.1, 154 aa)
  (1) cytidine(34) in tRNA + S-adenosyl-L-methionine = 2'-O-methylcytidine(34) in tRNA + S-adenosyl-L-homocysteine + H(+). (2) 5-carboxymethylaminomethyluridine(34) in tRNA(Leu) + S-adenosyl-L-methionine = 5-carboxymethylaminomethyl-2'-O-methyluridine(34) in tRNA(Leu) + S-adenosyl-L-homocysteine + H(+)
- TrmN6, tRNA1(Val) A37 N6-methylase TrmN6 (COG4123; EC 2.1.1.223): FY034_RS12340 (WP_265550970.1, 245 aa)
  adenosine(37) in tRNA1(Val) + S-adenosyl-L-methionine = N(6)-methyladenosine(37) in tRNA1(Val) + S-adenosyl-L-homocysteine + H(+)
- TrmO, tRNA (Thr-GGU) A37 N6-methylase (COG1720; EC 2.1.1.-): FY034_RS14050 (WP_265551627.1, 172 aa)
- TrmR, tRNA 5-hydroxyU34 O-methylase TrmR/YrrM (COG4122; EC 2.1.1.-): FY034_RS12235 (WP_265550928.1, 440 aa)
- Trm14, tRNA-G6 N2-methylase Trm14 (COG0116; EC 2.1.1.256): FY034_RS12755 (WP_265551119.1, 393 aa)
  guanosine(6) in tRNA + S-adenosyl-L-methionine = N(2)-methylguanosine(6) in tRNA + S-adenosyl-L-homocysteine + H(+)
- TruA, tRNA-U38,U39,U40 pseudouridine synthase TruA (COG0101; EC 5.4.99.12): FY034_RS01005 (WP_265553116.1, 246 aa)
  uridine(38/39/40) in tRNA = pseudouridine(38/39/40) in tRNA
- TruB, tRNA-U55 pseudouridine synthase TruB (COG0130; EC 5.4.99.25): FY034_RS07130 (WP_265554742.1, 292 aa)
  uridine(55) in tRNA = pseudouridine(55) in tRNA
Not found in this genome: MiaE (COG4445), Bud32 (COG3642), Pcc1 (COG2892), Trm11 (COG1041), MnmC (COG4121), CCA1 (COG1746), Cgi121 (COG1617), Pus10 (COG1258), SEN2 (COG1676), Tan1 (COG1818), Thg1 (COG4021), TiaS (COG1571), TmcA (COG1444), TmcAL (COG1323), Trl1 (COG5324), Trm5 (COG2520), Trm7 (COG0293), CmoB (COG0500), TrmK (COG2384), TrmY (COG1901), Trm1 (COG1867), Trm10 (COG2419), TruD (COG0585), Tyw1 (COG0731), Tyw3 (COG1590),  (COG2117)

Pathway or system: tRNA modification.
